Pathway: Nicotinate and nicotinamide metabolism - Ralstonia nicotianae
KEGG pathway rnc00760
Organism: Ralstonia nicotianae (Prokaryotes > Bacteria > Betaproteobacteria > Ralstonia)
Projected from a reference pathway through KEGG orthologs, so not all of it need apply to this organism.
Class: Metabolism > Metabolism of cofactors and vitamins

[NAD biosynthesis, aspartate => quinolinate => NAD (module M00115, complete in this genome)]
1. L-Aspartate => Iminoaspartate. L-Aspartate + Oxygen <=> Iminoaspartate + Hydrogen peroxide (R00481, EC 1.4.3.16). Catalysed by L-aspartate oxidase: nadB (GO999_04430), nadB (GO999_20330). Alternatively: L-Aspartate + NAD+ <=> Iminoaspartate + NADH + H+ (R07410, EC 1.4.1.21). Catalysed by aspartate dehydrogenase: GO999_17695. Alternatively: L-Aspartate + NADP+ <=> Iminoaspartate + NADPH + H+ (R07407, EC 1.4.1.21). Catalysed by aspartate dehydrogenase: GO999_17695.
2. Iminoaspartate => Quinolinate. Quinolinate + 2 H2O + Orthophosphate <=> Iminoaspartate + Glycerone phosphate (R04292, EC 2.5.1.72). Catalysed by quinolinate synthase: nadA (GO999_04420).
3. Quinolinate => Nicotinate D-ribonucleotide. Nicotinate D-ribonucleotide + Diphosphate + CO2 <=> Quinolinate + 5-Phospho-alpha-D-ribose 1-diphosphate (R03348, EC 2.4.2.19). Catalysed by nicotinate-nucleotide pyrophosphorylase (carboxylating): GO999_04425.
4. Nicotinate D-ribonucleotide <=> Deamino-NAD+. ATP + Nicotinate D-ribonucleotide <=> Diphosphate + Deamino-NAD+ (R03005, EC 2.7.7.1, 2.7.7.18). Catalysed by nicotinate-nucleotide adenylyltransferase: GO999_05905; bifunctional NMN adenylyltransferase/nudix hydrolase: GO999_18205.
5. Deamino-NAD+ => NAD+. ATP + Deamino-NAD+ + L-Glutamine + H2O <=> AMP + Diphosphate + NAD+ + L-Glutamate (R00257, EC 6.3.5.1). Catalysed by NAD+ synthase (glutamine-hydrolysing): GO999_05190.

[Further reactions]
* Maleic acid <=> Fumarate (R01087, EC 5.2.1.1). Catalysed by maleate isomerase: GO999_08740.
* Succinate semialdehyde => Succinate. Succinate semialdehyde + NAD+ + H2O <=> Succinate + NADH + H+ (R00713, EC 1.2.1.16). Catalysed by succinate-semialdehyde dehydrogenase / glutarate-semialdehyde dehydrogenase: GO999_16565, GO999_21940, GO999_24200.
* Succinate semialdehyde => Succinate. Succinate semialdehyde + NADP+ + H2O <=> Succinate + NADPH + H+ (R00714, EC 1.2.1.16, 1.2.1.79). Catalysed by succinate-semialdehyde dehydrogenase / glutarate-semialdehyde dehydrogenase: GO999_16565, GO999_21940, GO999_24200.
* Nicotinate D-ribonucleotide <=> Nicotinate. Nicotinate D-ribonucleotide + Diphosphate + ADP + Orthophosphate <=> Nicotinate + 5-Phospho-alpha-D-ribose 1-diphosphate + ATP + H2O + H+ (R01724, EC 6.3.4.21). Catalysed by nicotinate phosphoribosyltransferase: pncB (GO999_11330).
* Nicotinate D-ribonucleotide => Nicotinate D-ribonucleoside. Nicotinate D-ribonucleotide + H2O <=> Nicotinate D-ribonucleoside + Orthophosphate (R03346, EC 3.1.3.5). Catalysed by 5'/3'-nucleotidase: surE (GO999_10400).
* Nicotinamide => Nicotinate. Nicotinamide + H2O <=> Nicotinate + Ammonia (R01268, EC 3.5.1.19). Catalysed by nicotinamidase/pyrazinamidase: pncA (GO999_08435).
* Nicotinamide D-ribonucleotide <=> NAD+. ATP + Nicotinamide D-ribonucleotide <=> Diphosphate + NAD+ (R00137, EC 2.7.7.1, 2.7.7.18). Catalysed by nicotinate-nucleotide adenylyltransferase: GO999_05905; bifunctional NMN adenylyltransferase/nudix hydrolase: GO999_18205.
* NAD+ => NADP+. ATP + NAD+ <=> ADP + NADP+ (R00104, EC 2.7.1.23). Catalysed by NAD+ kinase: GO999_03720.
* NAD+ => Nicotinamide. NAD+ + Histone N6-acetyl-L-lysine + H2O <=> Nicotinamide + Histone-L-lysine + O-Acetyl-ADP-ribose + H+ (R10633, EC 2.3.1.286). Catalysed by NAD-dependent protein deacetylase/lipoamidase: GO999_10265.
* NAD+ => Nicotinamide. NAD+ + Protein N6-acetyl-L-lysine + H2O <=> Nicotinamide + Protein lysine + O-Acetyl-ADP-ribose + H+ (R10634, EC 2.3.1.286). Catalysed by NAD-dependent protein deacetylase/lipoamidase: GO999_10265.
* NAD+ <=> NADP+. NADPH + NAD+ + H+ <=> NADP+ + NADH + H+ (R13176, EC 7.1.1.1). Catalysed by proton-translocating NAD(P)+ transhydrogenase subunit alpha: GO999_03290, GO999_03300, GO999_18750, GO999_18755; proton-translocating NAD(P)+ transhydrogenase subunit beta: GO999_03285, GO999_18760.
* Nicotinamide D-ribonucleotide <=> Nicotinamide. Nicotinamide D-ribonucleotide + Diphosphate <=> Nicotinamide + 5-Phospho-alpha-D-ribose 1-diphosphate (R01271, EC 2.4.2.12). Catalysed by nicotinamide phosphoribosyltransferase: GO999_18210.
* Nicotinamide D-ribonucleotide => Nicotinate D-ribonucleotide. Nicotinamide D-ribonucleotide + H2O <=> Nicotinate D-ribonucleotide + Ammonia (R02322, EC 3.5.1.42). Catalysed by nicotinamide-nucleotide amidase: GO999_03100.
* Nicotinamide D-ribonucleotide => Nicotinamide-beta-riboside. Nicotinamide D-ribonucleotide + H2O <=> Nicotinamide-beta-riboside + Orthophosphate (R02323, EC 3.1.3.5). Catalysed by 5'/3'-nucleotidase: surE.

[Compounds on the reference map, across all species]
NAD+; NADP+; Pyruvate; Succinate; L-Aspartate; Glycerone phosphate; Fumarate; Nicotinamide; Propanoate; Succinate semialdehyde; Nicotinate; 4-Aminobutanoate; Nicotinamide D-ribonucleotide; Nicotine; Deamino-NAD+; 2,3-Dimethylmaleate; 6-Hydroxynicotinate; (S)-6-Hydroxynicotine; 2,5-Dihydroxypyridine; Nicotinate D-ribonucleotide; 6-Hydroxypseudooxynicotine; Maleic acid; Maleamate; Methylitaconate; 1-Methylnicotinamide; 2-Methyleneglutarate; (R)-6-Hydroxynicotine; 2,6-Dihydroxypyridine; Nicotinamide-beta-riboside; 2,3,6-Trihydroxypyridine; (2R,3S)-2,3-Dimethylmalate; Quinolinate; 6-Oxo-1,4,5,6-tetrahydronicotinate; Nicotinurate; Iminoaspartate; Nicotinate D-ribonucleoside; N1-Methyl-2-pyridone-5-carboxamide; N1-Methyl-4-pyridone-5-carboxamide; 1-Methylpyrrolinium; 2,6-Dihydroxynicotinate; 2,6-Dihydroxypseudooxynicotine; 4-Methylaminobutyrate; 2,6-Dihydroxy-N-methylmyosmine; Blue pigment; 2-Formylglutarate; (R)-Nicotine; (S)-2-(Hydroxymethyl)glutarate; N-Formylmaleamic acid; 4-Oxo-1-(3-pyridyl)-1-butanone; 3-Succinoylpyridine; 6-Hydroxy-3-succinoylpyridine; Pseudooxynicotine; 3,3'-Bipyridine-2,2',5,5',6,6'-hexol; 5-(N-Methyl-4,5-dihydro-1H-pyrrol-2-yl)pyridin-2-ol; N-Methylmyosmine

[Modules complete in this genome]
* NAD biosynthesis, aspartate => quinolinate => NAD (M00115)

[Related pathways]
* Citrate cycle (TCA cycle); Alanine, aspartate and glutamate metabolism; Tryptophan metabolism; Pyruvate metabolism; C5-Branched dibasic acid metabolism
